Glutamate metabolism in Microtetraspora malaysiensis NBRC 100735
Subsystem of EMBL GEMs Microtetraspora malaysiensis NBRC 100735, a genome-scale metabolic model of Microtetraspora malaysiensis NBRC 100735. It holds 6 reactions and 9 genes.
The model file names no subsystems; reactions are grouped by the subsystem or pathway that their identifiers have in BiGG, VMH, KEGG or MetaCyc, so a group may be only a fragment of its pathway.

1. Glutamine synthetase, EC 6.3.1.2
   ATP + L-Glutamate + Ammonium → ADP + L-Glutamine + H+ + Phosphate  (cytosol)
   Genes: WP_067135862.1 or WP_067140050.1

2. Glutaminase, EC 6.3.5.5
   L-Glutamine + H2O → L-Glutamate + Ammonium  (cytosol)
   Genes: WP_067134184.1

3. Glutamate Decarboxylase, EC 4.1.1.15
   L-Glutamate + H+ → 4-Aminobutanoate + CO2  (cytosol)
   Genes: WP_067135377.1

4. Glutamate dehydrogenase  NAD, EC 1.4.1.4
   L-Glutamate + H2O + NAD+ → 2-Oxoglutarate + H+ + NADH + Ammonium  (cytosol)
   Genes: WP_067129249.1

5. Glutamate dehydrogenase (NADP), EC 1.4.1.4
   L-Glutamate + H2O + NADP+ ⇌ 2-Oxoglutarate + H+ + NADPH + Ammonium  (cytosol)
   Genes: WP_067138145.1 or WP_067140966.1

6. Glutamate synthase (NADPH), EC 1.4.1.13
   2-Oxoglutarate + L-Glutamine + H+ + NADPH → 2 L-Glutamate + NADP+  (cytosol)
   Genes: WP_067128601.1 and WP_084258660.1

Genes: WP_067135862.1, WP_067140050.1, WP_067135377.1, WP_067129249.1, WP_067138145.1, WP_067140966.1, WP_067134184.1, WP_067128601.1, WP_084258660.1